Pathway: Phosphonate and phosphinate metabolism - Cyclopterus lumpus (lumpfish)
KEGG pathway clum00440
Organism: Cyclopterus lumpus (lumpfish) (Eukaryotes > Animals > Fishes > other Teleostei)
The steps and any description are KEGG's general ones. This genome's genes are matched to them by orthology.
Class: Metabolism > Metabolism of other amino acids

[Reactions]
2-Aminoethylphosphonate => CMP-2-aminoethylphosphonate. CTP + 2-Aminoethylphosphonate <=> Diphosphate + CMP-2-aminoethylphosphonate (R04247, EC 2.7.7.14). Catalysed by ethanolamine-phosphate cytidylyltransferase: pcyt2 (117734811), 117735142.
CMP-2-aminoethylphosphonate => Diacylglyceryl-2-aminoethylphosphonate. CMP-2-aminoethylphosphonate + 1,2-Diacyl-sn-glycerol <=> CMP + Diacylglyceryl-2-aminoethylphosphonate (R04920, EC 2.7.8.1). Catalysed by ethanolaminephosphotransferase: selenoi (117727674); choline/ethanolamine phosphotransferase: cept1b (117730935).
N-Trimethyl-2-aminoethylphosphonate => CMP-N-trimethyl-2-aminoethylphosphonate. CTP + N-Trimethyl-2-aminoethylphosphonate <=> Diphosphate + CMP-N-trimethyl-2-aminoethylphosphonate (R02590, EC 2.7.7.15). Catalysed by choline-phosphate cytidylyltransferase: 117743147, pcyt1aa (117746607), pcyt1ba (117749439).
CMP-N-trimethyl-2-aminoethylphosphonate => Diacylglyceryl-N-trimethyl-2-aminoethylphosphonate. CMP-N-trimethyl-2-aminoethylphosphonate + 1,2-Diacyl-sn-glycerol <=> CMP + Diacylglyceryl-N-trimethyl-2-aminoethylphosphonate (R04922, EC 2.7.8.2). Catalysed by diacylglycerol cholinephosphotransferase: chpt1 (117725918); choline/ethanolamine phosphotransferase: cept1b.
